Organism: Dimargaris cristalligena. Proteins placed by automatic annotation (unreviewed entries).

Sub-pathway: succinate from succinyl-CoA (ligase route)
Step 1 of 1: succinate--CoA ligase (ADP-forming) (EC 6.2.1.5). Genes: BJ085DRAFT_32190 (A0A4P9ZK68)
  succinate + ATP + CoA = succinyl-CoA + ADP + phosphate [RHEA:17661]

Sub-pathway: fumarate from succinate (eukaryal route)
Step 1 of 1: succinate dehydrogenase (EC 1.3.5.1). Genes: BJ085DRAFT_36162 (A0A4P9ZMH1), BJ085DRAFT_37027 (A0A4P9ZYT8)
  a quinone + succinate = fumarate + a quinol [RHEA:40523]

Not placed at a step:
Other members. Genes: BJ085DRAFT_30520 (A0A4P9ZKW6), BJ085DRAFT_41657 (A0A4P9ZSY7)

Pathway: tricarboxylic acid cycle (carbohydrate metabolism) in Dimargaris cristalligena.
